Organism: Rattus norvegicus (translated from human by orthology)

Regulation collected from pathway and interaction resources:
- A0A0G2JSI8 regulates transcription of [this gene product] [HTRIdb; PMID 20610535]
- E2f4 regulates transcription of [this gene product] [HTRIdb; PMID 17531812]

Target: A6JSW9
Identifier: A6JSW9